Histidine metabolism in Desulfoplanes formicivorans Pf12B
Subsystem of EMBL GEMs Desulfoplanes formicivorans Pf12B, a genome-scale metabolic model of Desulfoplanes formicivorans Pf12B. It holds 11 reactions and 11 genes.
The model file names no subsystems; reactions are grouped by the subsystem or pathway that their identifiers have in BiGG, VMH, KEGG or MetaCyc, so a group may be only a fragment of its pathway.

1. Allantoate amidinohydrolase  reversible (ALLTAHr), EC 3.5.3.4
   Allantoate + H2O ⇌ (-)-Ureidoglycolate + Urea  (cytosol)

2. Phosphoribosylpyrophosphate synthetase (PRPPS), EC 2.7.6.1
   ATP + Alpha-D-Ribose 5-phosphate ⇌ AMP + H+ + 5-Phospho-alpha-D-ribose 1-diphosphate  (cytosol)
   Genes: WP_069860066.1

3. ATP phosphoribosyltransferase (ATPPRT), EC 2.4.2.17
   ATP + 5-Phospho-alpha-D-ribose 1-diphosphate → Diphosphate + 1-(5-Phosphoribosyl)-ATP  (cytosol)
   Genes: WP_069858185.1

4. Phosphoribosyl-ATP pyrophosphatase (PRATPP), EC 3.6.1.31
   H2O + 1-(5-Phosphoribosyl)-ATP → H+ + Diphosphate + 1-(5-Phosphoribosyl)-AMP  (cytosol)
   Genes: WP_083254517.1

5. Phosphoribosyl-AMP cyclohydrolase (PRAMPC), EC 3.5.4.19
   H2O + 1-(5-Phosphoribosyl)-AMP → 1-(5-Phosphoribosyl)-5-[(5-phosphoribosylamino)methylideneamino]imidazole-4-carboxamide  (cytosol)
   Genes: WP_083254517.1

6. 1-(5-phosphoribosyl)-5-[(5-phosphoribosylamino)methylideneamino)imidazole-4-carboxamide isomerase (PRMICI), EC 5.3.1.16
   1-(5-Phosphoribosyl)-5-[(5-phosphoribosylamino)methylideneamino]imidazole-4-carboxamide ⇌ 5-[(5-phospho-1-deoxyribulos-1-ylamino)methylideneamino]-1-(5-phosphoribosyl)imidazole-4-carboxamide  (cytosol)
   Genes: WP_069859949.1

7. Imidazole-glycerol-3-phosphate synthase (IG3PS), EC 4.1.3.-
   L-Glutamine + 5-[(5-phospho-1-deoxyribulos-1-ylamino)methylideneamino]-1-(5-phosphoribosyl)imidazole-4-carboxamide → 5-Amino-1-(5-Phospho-D-ribosyl)imidazole-4-carboxamide + D-erythro-1-(Imidazol-4-yl)glycerol 3-phosphate + L-Glutamate + H+  (cytosol)
   Genes: WP_069859765.1 or (WP_069859764.1 and WP_069859765.1)

8. Imidazoleglycerol-phosphate dehydratase (IGPDH), EC 4.2.1.19
   D-erythro-1-(Imidazol-4-yl)glycerol 3-phosphate → H2O + 3-(Imidazol-4-yl)-2-oxopropyl phosphate  (cytosol)
   Genes: WP_069859947.1

9. Histidinol-phosphate transaminase (HSTPT), EC 2.6.1.9
   L-Glutamate + 3-(Imidazol-4-yl)-2-oxopropyl phosphate → 2-Oxoglutarate + L-Histidinol phosphate  (cytosol)
   Genes: WP_069859930.1

10. Histidinol-phosphatase (HISTP), EC 3.1.3.15
   H2O + L-Histidinol phosphate → L-Histidinol + Phosphate  (cytosol)
   Genes: WP_069858014.1 or WP_069859604.1 or WP_069859947.1

11. Histidinol dehydrogenase (HISTD), EC 1.1.1.23
   H2O + L-Histidinol + 2 NAD+ → 3 H+ + L-Histidine + 2 NADH  (cytosol)
   Genes: WP_069856992.1

Genes: WP_069858185.1, WP_069856992.1, WP_069858014.1, WP_069859604.1, WP_069859947.1, WP_069859930.1, WP_069859765.1, WP_069859764.1, WP_083254517.1, WP_069859949.1, WP_069860066.1